MapMan bin: Solute transport > carrier-mediated transport > MFS superfamily > OCT family > nicotinate transporter (NiaP)
Species: Oryza sativa Kitaake
Database: MapMan bin assignment (PLAZA 5.0)
Identifier: 24.2.2.3.1
Parent bin: Solute transport > carrier-mediated transport > MFS superfamily > OCT family

Genes assigned to this bin (4):
OsKitaake03g266300, OsKitaake04g255600, OsKitaake07g198200, OsKitaake09g197500
